CRISPR-Cas system in Akkermansiaceae bacterium AJA081-3

Genome GCA_017798145.1 (Verrucomicrobiota); 5 of 46 orthologous groups present.

- Cas2, CRISPR/Cas system-associated endoribonuclease Cas2 (COG1343): HZ994_15510 (QTN33657.1, 96 aa)
- Cas4, CRISPR/Cas system-associated exonuclease Cas4, RecB family (COG1468): HZ994_15515 (QTN33658.1, 552 aa)
- Cas1, CRISPR-Cas system-associated integrase Cas1 (COG1518): HZ994_06170 (QTN31931.1, 300 aa), HZ994_15515 (QTN33658.1, 552 aa)
- Csa3, CRISPR-associated protein Csa3, CARF domain (COG3415): HZ994_14595 (QTN33489.1, 329 aa)
- Cas9, CRISPR-Cas system type-II protein Cas9 (COG3513): HZ994_06165 (QTN31930.1, 1067 aa)
Not found in this genome: Cas3 (COG1203), Csm5 (COG1332), Cmr4 (COG1336), Csm3 (COG1337), Cas10 (COG1353), Cmr1 (COG1367), Csm2 (COG1421), Csx1 (COG1517), Csm4 (COG1567), Cas6 (COG1583), Cmr6 (COG1604), Cas5 (COG1688), Cmr3 (COG1769), Cas7 (COG1857), Cas3 (COG2254), Cmr5 (COG3337), Cas7 (COG3649), Csm6 (COG4006), Cas4 (COG4343), Cas6a (COG5551), Cas10d (COG5930), Cas12a (COG5931), Cas3f (COG5932), Cas5f (COG5933), Cas6e (COG5934), Cas6f (COG5935), Cas7f (COG5936), Cas8a4 (COG5937), Cas8b1 (COG5938), Cas8b2 (COG5939), Cas8b3 (COG5940), Cas8c (COG5941), Cas8e (COG5942), Cas8f (COG5943), Cas8g1 (COG5944), Csb1gr7 (COG5945), Csb5gr5 (COG5946), Csc1gr5 (COG5947), Csc2gr7 (COG5948), Cse2gr11 (COG5949), Csx10gr5 (COG5950)
